MapMan bin: Chromatin organisation > nucleosome remodeling > SWR1 chromatin remodeling complex > ATPase component PIE1
Species: Capsicum annuum
Database: MapMan bin assignment (PLAZA 5.0)
Identifier: 12.4.4.1
Parent bin: Chromatin organisation > nucleosome remodeling > SWR1 chromatin remodeling complex

Genes assigned to this bin (1):
- CAN.G570.8
